Organism: Gallus gallus

Ligands in cell-cell communication lists:
1. ADCYAP1 (Glucagon family neuropeptides): listed by ConnectomeDB2025; inferred from the human pair; PMID 11897681, 16930633, 8791009, 9928018
2. SCT (Secretin): listed by ConnectomeDB2025; inferred from the human pair; PMID 12133828, 9437714
3. VIP (VIP peptides): listed by ConnectomeDB2025; inferred from the human pair; PMID 10801840, 11027527, 11931347, 15247290, 16930633, 8074647, 8390245, 8791009, 9152366, 9437714, 9454823, 9726637, 9928018

Receptor: VIPR1